# Arachnia rubra SK-1

Carbohydrate-active enzymes of this genome, by CAZy family (locus or protein name [GenBank protein]).
Taxonomy ID: 1547448
Lineage: cellular organisms; Bacteria; Bacillati; Actinomycetota; Actinomycetes; Propionibacteriales; Propionibacteriaceae; Arachnia
Glycoside Hydrolases (GH) in 38 proteins; GlycosylTransferases (GT) in 39 proteins; Carbohydrate Esterases (CE) in 4 proteins; Carbohydrate-Binding Modules (CBM) in 4 proteins

GH1
  SK1NUM_17480 (BglB) [BCR81305.1]
GH2
  SK1NUM_24900 [BCR82047.1]
GH3
  SK1NUM_23160 (YejJ) [BCR81873.1]
  SK1NUM_22090 [BCR81766.1]
GH4
  SK1NUM_10140 [BCR80571.1]
GH13
  SK1NUM_06340 [BCR80191.1]
  SK1NUM_01540 [BCR79711.1]
  SK1NUM_21690 [BCR81726.1]
  SK1NUM_04190 [BCR79976.1]
  SK1NUM_16060 [BCR81163.1]
  SK1NUM_13780 (Glge2) [BCR80935.1]
  SK1NUM_09870 [BCR80544.1]
  SK1NUM_01550 [BCR79712.1]
  SK1NUM_15680 [BCR81125.1]
GH16
  SK1NUM_03010 [BCR79858.1]
  SK1NUM_23810 [BCR81938.1]
  SK1NUM_25760 [BCR82133.1]
GH20
  SK1NUM_05240 [BCR80081.1]
GH26
  SK1NUM_12770 [BCR80834.1]
GH29
  SK1NUM_02830 [BCR79840.1]
  SK1NUM_04160 [BCR79973.1]
GH32
  SK1NUM_01750 [BCR79732.1]
GH36
  SK1NUM_17460 [BCR81303.1]
  SK1NUM_16260 [BCR81183.1]
  SK1NUM_05890 [BCR80146.1]
GH38
  SK1NUM_10130 [BCR80570.1]
GH65
  SK1NUM_12490 [BCR80806.1]
GH76
  SK1NUM_24720 [BCR82029.1]
GH77
  SK1NUM_20130 (Malq_2) [BCR81570.1]
  SK1NUM_09690 (Malq_1) [BCR80526.1]
GH81
  SK1NUM_29740 [BCR82531.1]
GH125
  SK1NUM_10110 [BCR80568.1]
GH183
  SK1NUM_24960 [BCR82053.1]
GH184
  SK1NUM_18770 [BCR81434.1]
  SK1NUM_21380 [BCR81695.1]
GT1
  SK1NUM_03240 (fragment) [BCR79881.1]
  SK1NUM_03230 (fragment) [BCR79880.1]
  SK1NUM_00800 [BCR79637.1]
  SK1NUM_18260 [BCR81383.1]
  SK1NUM_13110 [BCR80868.1]
  SK1NUM_02200 [BCR79777.1]
GT2
  SK1NUM_16040 [BCR81161.1]
  SK1NUM_14860 [BCR81043.1]
  SK1NUM_26220 [BCR82179.1]
  SK1NUM_28240 [BCR82381.1]
  SK1NUM_03000 [BCR79857.1]
  SK1NUM_02840 [BCR79841.1]
  SK1NUM_06570 [BCR80214.1]
  SK1NUM_20280 [BCR81585.1]
  SK1NUM_02850 [BCR79842.1]
  SK1NUM_29760 [BCR82533.1]
  SK1NUM_20240 [BCR81581.1]
GT4
  SK1NUM_28730 (WbmA) [BCR82430.1]
  SK1NUM_28890 (WlbE) [BCR82446.1]
  SK1NUM_26040 [BCR82161.1]
  SK1NUM_18710 [BCR81428.1]
  SK1NUM_28280 [BCR82385.1]
  SK1NUM_15350 [BCR81092.1]
  SK1NUM_28850 [BCR82442.1]
  SK1NUM_03790 [BCR79936.1]
  SK1NUM_09920 (fragment) [BCR80549.1]
  SK1NUM_09880 (fragment) [BCR80545.1]
  SK1NUM_18250 (fragment) [BCR81382.1]
  SK1NUM_03250 [BCR79882.1]
  SK1NUM_03260 [BCR79883.1]
GT28
  SK1NUM_12000 (MurG) [BCR80757.1]
GT35
  SK1NUM_13790 [BCR80936.1]
GT39
  SK1NUM_24070 [BCR81964.1]
GT51
  SK1NUM_28940 [BCR82451.1]
  SK1NUM_29400 [BCR82497.1]
GT119
  SK1NUM_11990 [BCR80756.1]
  SK1NUM_25440 [BCR82101.1]
GTnc
  SK1NUM_02930 [BCR79850.1]
  SK1NUM_28260 [BCR82383.1]
CE4
  SK1NUM_23010 [BCR81858.1]
CE9
  SK1NUM_22190 (NagA) [BCR81776.1]
CE14
  SK1NUM_06190 (McA) [BCR80176.1]
  SK1NUM_02330 (MshB) [BCR79790.1]
CBM48+GH13
  SK1NUM_02350 (GlgX) [BCR79792.1]
  SK1NUM_13760 (GlgB) [BCR80933.1]
  SK1NUM_13800 [BCR80937.1]
CBM50+CBM50
  SK1NUM_21220 [BCR81679.1]